formaldehyde oxidation VII (THF pathway) in Globisporangium ultimum
Subsystem of 16bestgem Pythium ultimum, a genome-scale metabolic model of Globisporangium ultimum. It holds 3 reactions and 7 genes.

- formaldehyde + a tetrahydrofolate => a 5,10-methylenetetrahydrofolate + H2O in the cytosol. formaldehyde thf binding, no gene assigned.
- a 5,10-methylenetetrahydrofolate + NADP+ <=> a 5,10-methenyltetrahydrofolate + NADPH in the cytosol. 5,10-methylenetetrahydrofolate:NADP+ oxidoreductase, encoded by (PYU1_T007055) or (PYU1_T004121) or (PYU1_T007818) or (PYU1_T002875) or (PYU1_T007478 and PYU1_T007518).
- a 5,10-methenyltetrahydrofolate + H2O <=> an N10-formyltetrahydrofolate + H+ in the cytosol. 5,10-Methenyltetrahydrofolate 5-hydrolase(decyclizing), encoded by (PYU1_T007055) or (PYU1_T004121) or (PYU1_T013766) or (PYU1_T007818) or (PYU1_T007478 and PYU1_T007518).